Organism: Caenorhabditis latens. Proteins placed by automatic annotation (unreviewed entries).

Member: gluconokinase (EC 2.7.1.12). Genes: FL83_13972 (A0A261BPE4)
  D-gluconate + ATP = 6-phospho-D-gluconate + ADP + H(+) [RHEA:19433]
Other members. Genes: FL83_04737 (A0A261CED2)

Pathway: D-gluconate degradation (carbohydrate acid metabolism) in Caenorhabditis latens.
